Pathway: Arginine and proline metabolism - Niveibacterium terrae
KEGG pathway ntb00330
Organism: Niveibacterium terrae (Prokaryotes > Bacteria > Betaproteobacteria > Niveibacterium)
Projected from a reference pathway through KEGG orthologs, so not all of it need apply to this organism.
Only part of this genome's gene assignments is listed here.
Class: Metabolism > Amino acid metabolism

Proline degradation, proline => glutamate (module M00970, complete in this genome):
1. L-Proline => (S)-1-Pyrroline-5-carboxylate. L-Proline + Quinone <=> (S)-1-Pyrroline-5-carboxylate + Hydroquinone (R01253, EC 1.5.5.2). Catalysed by RHH-type transcriptional regulator, proline utilization regulon repressor / proline dehydrogenase / delta 1-pyrroline-5-carboxylate dehydrogenase: putA (ACHFB9_10980).
2. (S)-1-Pyrroline-5-carboxylate <=> L-Glutamate 5-semialdehyde. L-Glutamate 5-semialdehyde <=> (S)-1-Pyrroline-5-carboxylate + H2O (R03314). Non-enzymatic.
3. L-Glutamate 5-semialdehyde => L-Glutamate. L-Glutamate 5-semialdehyde + NADP+ + H2O <=> L-Glutamate + NADPH + H+ (R13148, EC 1.2.1.88). Catalysed by RHH-type transcriptional regulator, proline utilization regulon repressor / proline dehydrogenase / delta 1-pyrroline-5-carboxylate dehydrogenase: putA.

Further reactions:
  L-Arginine => N2-Succinyl-L-arginine. Succinyl-CoA + L-Arginine <=> CoA + N2-Succinyl-L-arginine (R00832, EC 2.3.1.109). Catalysed by arginine N-succinyltransferase: ACHFB9_08025, ACHFB9_08030.
  S-Adenosyl-L-methionine => S-Adenosylmethioninamine. S-Adenosyl-L-methionine + H+ <=> S-Adenosylmethioninamine + CO2 (R00178, EC 4.1.1.50). Catalysed by S-adenosylmethionine decarboxylase: speD (ACHFB9_01560).
  L-Glutamate => L-Glutamyl 5-phosphate. ATP + L-Glutamate <=> ADP + L-Glutamyl 5-phosphate (R00239, EC 2.7.2.11). Catalysed by glutamate 5-kinase: proB (ACHFB9_02925).
  L-Arginine => L-Ornithine. L-Arginine + H2O <=> L-Ornithine + Urea (R00551, EC 3.5.3.1). Catalysed by arginase: rocF (ACHFB9_09460).
  L-Glutamate 5-semialdehyde => L-Glutamate. L-Glutamate 5-semialdehyde + NAD+ + H2O <=> L-Glutamate + NADH + H+ (R00245, EC 1.2.1.88). Catalysed by RHH-type transcriptional regulator, proline utilization regulon repressor / proline dehydrogenase / delta 1-pyrroline-5-carboxylate dehydrogenase: putA.
  (S)-1-Pyrroline-5-carboxylate => L-Glutamate. (S)-1-Pyrroline-5-carboxylate + NAD+ + 2 H2O <=> L-Glutamate + NADH + H+ (R00707, EC 1.2.1.88). Catalysed by RHH-type transcriptional regulator, proline utilization regulon repressor / proline dehydrogenase / delta 1-pyrroline-5-carboxylate dehydrogenase: putA.
  L-4-Hydroxyglutamate semialdehyde => L-erythro-4-Hydroxyglutamate. L-erythro-4-Hydroxyglutamate + NADH + H+ <=> L-4-Hydroxyglutamate semialdehyde + NAD+ + H2O (R05051, EC 1.2.1.88). Catalysed by RHH-type transcriptional regulator, proline utilization regulon repressor / proline dehydrogenase / delta 1-pyrroline-5-carboxylate dehydrogenase: putA.
  L-1-Pyrroline-3-hydroxy-5-carboxylate => L-erythro-4-Hydroxyglutamate. L-1-Pyrroline-3-hydroxy-5-carboxylate + NAD+ + 2 H2O <=> L-erythro-4-Hydroxyglutamate + NADH + H+ (R04444, EC 1.2.1.88). Catalysed by RHH-type transcriptional regulator, proline utilization regulon repressor / proline dehydrogenase / delta 1-pyrroline-5-carboxylate dehydrogenase: putA.
  L-1-Pyrroline-3-hydroxy-5-carboxylate => L-erythro-4-Hydroxyglutamate. L-1-Pyrroline-3-hydroxy-5-carboxylate + NADP+ + 2 H2O <=> L-erythro-4-Hydroxyglutamate + NADPH + H+ (R04445, EC 1.2.1.88). Catalysed by RHH-type transcriptional regulator, proline utilization regulon repressor / proline dehydrogenase / delta 1-pyrroline-5-carboxylate dehydrogenase: putA.

Modules complete in this genome:
  Proline biosynthesis, glutamate => proline (M00015)
  Proline degradation, proline => glutamate (M00970)
